One subsystem of AGORA2 Slackia piriformis YIT 12062, a genome-scale metabolic model of Slackia piriformis YIT 12062, version 2.01: 17 reactions and 12 genes.

reaction | equation | compartment | EC | gene rule | PMID
acyl-CoA dehydrogenase (Isobutiryl-CoA) | 2 isobutyryl-CoA(4-) + O2 -> 2 2-Methylprop-2-enoyl-CoA + 2 H2O | cytosol | 1.3.8.1 | g.27488.CDS.1019 or g.27488.CDS.1754 | -
3 hydroxyisobutyrate dehydrogenase | 3-hydroxy-2-methylpropanoate + NAD+ -> 2-methyl-3-oxopropanoate + H+ + NADH | cytosol | 1.1.1.31 | g.27488.CDS.1872 | -
Isoleucine Transaminase | 2-Oxoglutarate + L-isoleucine <-> 3-methyl-2-oxopentanoate + L-glutamate | cytosol | 2.6.1.42 | 742818.3.1948_18.peg | -
2-oxoisovalerate dehydrogenase (acylating; 3-methyl-2-oxopentanoate) | 3-methyl-2-oxopentanoate + CoA + NAD+ -> 2-methylbutanoyl-CoA(4-) + CO2 + NADH | cytosol | 1.2.1.25 | - | -
(S)-2-methylbutanoyl-CoA:oxygen 2,3-oxidoreductase | 2 2-methylbutanoyl-CoA(4-) + O2 -> 2 2-methylcrotonoyl-CoA(4-) + 2 H2O | cytosol | 1.3.8.1 | g.27488.CDS.1754 or g.27488.CDS.1019 | -
Leucine Transaminase | 2-Oxoglutarate + L-leucine <-> 4-methyl-2-oxopentanoate + L-glutamate | cytosol | 2.6.1.42, 2.6.1.6, 2.6.1.67 | 742818.3.1948_18.peg | -
2-oxoisovalerate dehydrogenase (acylating; 4-methyl-2-oxopentaoate) | 4-methyl-2-oxopentanoate + CoA + NAD+ <-> CO2 + Isovaleryl-CoA + NADH | cytosol | 1.2.1.25 | - | -
Valine Transaminase | 2-Oxoglutarate + L-valine <-> 3-methyl-2-oxobutanoate + L-glutamate | cytosol | 2.6.1.42, 2.6.1.6 | 742818.3.1948_18.peg | -
3-methyl-2-oxobutanoate synthase | 3-Carboxy-3-hydroxy-4-methylpentanoate + CoA + H+ <-> 3-methyl-2-oxobutanoate + Acetyl-CoA + H2O | cytosol | 2.3.3.13, 4.1.3.12 | 742818.3.1962.peg | -
(2R,3S)-3-methylmalate:NAD+ oxidoreductase | D-erythro-3-Methylmalate + NAD+ -> 2-Oxobutanoate + CO2 + NADH | cytosol | - | 742818.3.1959.peg | -
(S)-2-Aceto-2-hydroxybutanoate pyruvate-lyase (carboxylating) | 2-Oxobutanoate + Hydroxy ethyl Thiamin diphosphate <-> (S)-2-Aceto-2-hydroxybutanoate + Thiamine diphosphate | cytosol | 2.2.1.6 | 742818.3.1606_6.peg or 742818.3.1607_7.peg | -
pyruvatethiamin diphosphate acetaldehydetransferase | H+ + Pyruvate + Thiamine diphosphate -> CO2 + Hydroxy ethyl Thiamin diphosphate | cytosol | 2.2.1.6 | 742818.3.peg.1606 or 742818.3.peg.1607 | -
2-Acetolactate pyruvate-lyase (carboxylating) | (S)-2-Acetolactate + Thiamine diphosphate <-> Hydroxy ethyl Thiamin diphosphate + Pyruvate | cytosol | 2.2.1.6 | 742818.3.1606_6.peg or 742818.3.1607_7.peg | -
3-isopropylmalate dehydrogenase (EC 1.1.1.85) | 3-Carboxy-2-hydroxy-4-methylpentanoate + NAD+ <-> 3-Carboxy-4-methyl-2-oxopentanoate + H+ + NADH | cytosol | 1.1.1.85 | 742818.3.1959.peg | -
2-Oxo-4-methyl-3-carboxypentanoate decarboxylation | 3-Carboxy-4-methyl-2-oxopentanoate + H+ -> 4-methyl-2-oxopentanoate + CO2 | cytosol | 1.1.1.85 | - | -
3-isopropylmalate dehydratase | 3-Carboxy-2-hydroxy-4-methylpentanoate <-> 2-Isopropylmaleate + H2O | cytosol | 4.2.1.33 | 742818.3.1960_16.peg or 742818.3.1961_15.peg | -
2-isopropylmalate hydratase | 2-Isopropylmaleate + H2O <-> 3-Carboxy-3-hydroxy-4-methylpentanoate | cytosol | 4.2.1.33 | 742818.3.1960_16.peg or 742818.3.1961_15.peg | -

Subsystem: Valine, leucine, and isoleucine metabolism